Target: Krt71
Organism: Mus musculus (translated from human by orthology)
Identifier: Q9R0H5
Protein name: Keratin, type II cytoskeletal 71

Regulation collected from pathway and interaction resources:
1. Binding partners, no direction known: Krt15 [HuRI, IntAct; PMID 25416956, 32296183]; Krt31 [HuRI, IntAct; PMID 25416956, 32296183]; Krt33a [HuRI, IntAct; PMID 25416956, 32296183]; Krt33b [HuRI, IntAct; PMID 25416956, 32296183]; Krt34 [HuRI, IntAct; PMID 25416956, 32296183]; Krt40 [HuRI, IntAct; PMID 25416956, 32296183]